A KEGG organism pathway
Organism: Dyella sp. GSA-30 (Prokaryotes > Bacteria > other Gammaproteobacteria > Dyella)
The steps and any description are KEGG's general ones. This genome's genes are matched to them by orthology.

Reactions:
- 3-Oxo-OPC8-CoA => OPC6-CoA. OPC6-CoA + Acetyl-CoA <=> CoA + 3-Oxo-OPC8-CoA (R07891, EC 2.3.1.16). Catalysed by acetyl-CoA acyltransferase: fadA (DYGSA30_34340).
- 3-Oxo-OPC6-CoA => OPC4-CoA. OPC4-CoA + Acetyl-CoA <=> CoA + 3-Oxo-OPC6-CoA (R07895, EC 2.3.1.16). Catalysed by acetyl-CoA acyltransferase: fadA.
- 3-Oxo-OPC4-CoA => (+)-7-Isojasmonic acid CoA. (+)-7-Isojasmonic acid CoA + Acetyl-CoA <=> CoA + 3-Oxo-OPC4-CoA (R07899, EC 2.3.1.16). Catalysed by acetyl-CoA acyltransferase: fadA.
- Phosphatidylcholine => (9Z,12Z,15Z)-Octadecatrienoic acid. Phosphatidylcholine + H2O <=> 1-Acyl-sn-glycero-3-phosphocholine + (9Z,12Z,15Z)-Octadecatrienoic acid (R07859, EC 3.1.1.4). Catalysed by phospholipase A1/A2: pldA (DYGSA30_23730).
- Phosphatidylcholine => (9Z,12Z,15Z)-Octadecatrienoic acid. Phosphatidylcholine + H2O <=> 2-Acyl-sn-glycero-3-phosphocholine + (9Z,12Z,15Z)-Octadecatrienoic acid (R07860, EC 3.1.1.32). Catalysed by phospholipase A1/A2: pldA.

Name of this pathway: alpha-Linolenic acid metabolism - Dyella sp. GSA-30
KEGG pathway dyg00592
Class: Metabolism > Lipid metabolism
